Galactose metabolism in Pseudoalteromonas peptidolytica F12-50-A1

Class: Carbohydrate metabolism. Proteins placed by automatic annotation (unreviewed entries).

Member: UDP-glucose 4-epimerase (EC 5.1.3.2). Genes: galE (PPEP_a1640, A0A8I0MXM2)
  UDP-alpha-D-glucose = UDP-alpha-D-galactose [RHEA:22168]
